Peptidoglycan recycling in Pseudoalteromonas denitrificans DSM 6059

Class: Cell wall biogenesis. Proteins placed by automatic annotation (unreviewed entries).

Member: anhydro-N-acetylmuramic acid kinase (EC 2.7.1.170). Genes: anmK (SAMN02745724_02363, A0A1I1LFQ7)
  1,6-anhydro-N-acetyl-beta-muramate + ATP + H2O = N-acetyl-D-muramate 6-phosphate + ADP + H(+) [RHEA:24952]
Member: N-acetylmuramic acid 6-phosphate etherase (EC 4.2.1.126). Genes: murQ (SAMN02745724_05111, A0A1I1UCN7)
  N-acetyl-D-muramate 6-phosphate + H2O = N-acetyl-D-glucosamine 6-phosphate + (R)-lactate [RHEA:26410]
Member: UDP-N-acetylmuramate L-alanyl-gamma-D-glutamyl-meso-2,6-diaminoheptanedioate ligase (EC 6.3.2.45). Genes: mpl (SAMN02745724_03217, A0A1I1NXY7)
  UDP-N-acetyl-alpha-D-muramate + L-alanyl-gamma-D-glutamyl-meso-2,6-diaminopimelate + ATP = UDP-N-acetyl-alpha-D-muramoyl-L-alanyl-gamma-D-glutamyl-meso-2,6-diaminopimelate + ADP + phosphate + H(+) [RHEA:29563]
